EMBL GEMs Sporichthya polymorpha DSM 43042: Fatty Acid Metabolism
Organism: Sporichthya polymorpha DSM 43042
9 reactions and 6 genes.
The model file names no subsystems; reactions are grouped by the subsystem or pathway that their identifiers have in BiGG, VMH, KEGG or MetaCyc, so a group may be only a fragment of its pathway.

1. Stearoyl CoA desaturase  n C180CoA   n C181CoA, EC 1.14.19.1
   H+ + Nicotinamide adenine dinucleotide phosphate - reduced + O2 + Stearoyl-CoA (n-C18:0CoA) -> 2 H2O + Nicotinamide adenine dinucleotide phosphate + Octadecenoyl-CoA (n-C18:1CoA)  (cytosol)
   Genes: WP_019876203.1

2. FAO10
   ATP + 9 Coenzyme A + 7 Flavin adenine dinucleotide oxidized + 8 H2O + 8 Nicotinamide adenine dinucleotide + Octadecenoate (n-C18:1) -> 9 Acetyl-CoA + AMP + 7 Flavin adenine dinucleotide reduced + 8 H+ + 8 Nicotinamide adenine dinucleotide - reduced + Diphosphate  (cytosol)
   Genes: WP_019873564.1 and WP_019876207.1 and WP_019876208.1 and WP_019876326.1

3. FAO11
   ATP + 8 Coenzyme A + 6 Flavin adenine dinucleotide oxidized + 7 H2O + Hexadecenoate (n-C16:1) + 7 Nicotinamide adenine dinucleotide -> 8 Acetyl-CoA + AMP + 6 Flavin adenine dinucleotide reduced + 7 H+ + 7 Nicotinamide adenine dinucleotide - reduced + Diphosphate  (cytosol)
   Genes: WP_019873564.1 and WP_019876207.1 and WP_019876208.1 and WP_019876326.1

4. Fatty acid oxidation (octadecanoate)
   ATP + 9 Coenzyme A + 8 Flavin adenine dinucleotide oxidized + 8 H2O + 8 Nicotinamide adenine dinucleotide + Octadecanoate (n-C18:0) -> 9 Acetyl-CoA + AMP + 8 Flavin adenine dinucleotide reduced + 8 H+ + 8 Nicotinamide adenine dinucleotide - reduced + Diphosphate  (cytosol)
   Genes: WP_019873564.1 and WP_019876207.1 and WP_019876208.1 and WP_019876326.1

5. Fatty acid synthase  n C140, EC 2.3.1.85
   Dodecanoate (n-C12:0) + 3 H+ + Malonyl-CoA + 2 Nicotinamide adenine dinucleotide phosphate - reduced -> CO2 + Coenzyme A + H2O + 2 Nicotinamide adenine dinucleotide phosphate + Tetradecanoate (n-C14:0)  (cytosol)
   Genes: WP_019877848.1

6. Fatty acid oxidation (tetradecanoate)
   ATP + 7 Coenzyme A + 6 Flavin adenine dinucleotide oxidized + 6 H2O + 6 Nicotinamide adenine dinucleotide + Tetradecanoate (n-C14:0) -> 7 Acetyl-CoA + AMP + 6 Flavin adenine dinucleotide reduced + 6 H+ + 6 Nicotinamide adenine dinucleotide - reduced + Diphosphate  (cytosol)
   Genes: WP_019873564.1 and WP_019876207.1 and WP_019876208.1 and WP_019876326.1

7. PLCD
   H2O + Phosphatidyl 1D myo inositol -> 1,2-Diacyl-sn-glycerol (dihexadecanoyl, n-C16:0) + H+ + 1D-myo-Inositol 1-phosphate  (cytosol)

8. PLIPA1E160, EC 3.1.1.32
   H2O + Phosphatidylethanolamine (dihexadecanoyl, n-C16:0) -> 2-Acyl-sn-glycero-3-phosphoethanolamine (n-C16:0) + H+ + Hexadecanoate (n-C16:0)  (cytosol)

9. Fatty acid oxidation (n-C16:0)
   ATP + 8 Coenzyme A + 7 Flavin adenine dinucleotide oxidized + 7 H2O + Hexadecanoate (n-C16:0) + 7 Nicotinamide adenine dinucleotide -> 8 Acetyl-CoA + AMP + 7 Flavin adenine dinucleotide reduced + 7 H+ + 7 Nicotinamide adenine dinucleotide - reduced + Diphosphate  (cytosol)
   Genes: WP_019873564.1 and WP_019876207.1 and WP_019876208.1 and WP_019876326.1